Organism: Zoysia japonica

Inferred computationally, by protein orthology, from the curated rice pathway; names of forms and residue numbers follow that pathway's proteins.

Steps in order, forming a cycle whose starting point here is arbitrary:

1. oxaloacetate + acetyl-CoA + H2O => citrate + CoA-SH
Inputs: OA + Ac-CoA + H2O
Outputs: CIT + CoA-SH
Takes place in: mitochondrial matrix
Catalyst: Homologues of citrate synthase (LOC_OS02G10070.1), obsolete citrate (Si)-synthase activity (EC 2.3.3.1)
Where:
  OA = oxaloacetate(2-)
  Ac-CoA = acetyl-CoA(4-)
  CIT = citrate(3-)
  CoA-SH = coenzyme A(4-)
  Homologues of citrate synthase (LOC_OS02G10070.1) = any of Zjn_sc00086.1.g02000.1.sm.mkhc, Zjn_sc00013.1.g01230.1.sm.mkhc
Follows, from another pathway: pyruvate + CoA-SH + NAD+ => acetyl-CoA + CO2 + NADH + H+
Followed by: step 2

2. citrate <=> isocitrate
Inputs: CIT
Outputs: ISCIT
Takes place in: mitochondrial matrix
Catalyst: Homologues of aconitate hydratase 1 (LOC_OS08G09200.1), aconitate hydratase activity (EC 4.2.1.3)
Where:
  ISCIT = D-threo-isocitrate(3-)
  Homologues of aconitate hydratase 1 (LOC_OS08G09200.1) = any of Zjn_sc00002.1.g15250.1.sm.mkhc, Zjn_sc00003.1.g13110.1.sm.mkhc
Followed by: step 3

3. isocitrate + NAD+ => 2-oxoglutarate + CO2 + NADH + H+
Inputs: ISCIT + NAD+
Outputs: 2OG + CO2 + NADH + H+
Takes place in: mitochondrial matrix
Catalyst: IDH (NAD) complex, isocitrate dehydrogenase (NAD+) activity (EC 1.1.1.41)
Where:
  2OG = 2-oxoglutarate(2-)
  IDH (NAD) complex = complex of Homologues of IDH (NAD) r2 (LOC_OS04G40310.1, Zjn_sc00043.1.g02860.1.sm.mkhc
  Homologues of IDH (NAD) r2 (LOC_OS04G40310.1 = any of Zjn_sc00017.1.g01640.1.sm.mkhc, Zjn_sc00006.1.g00630.1.am.mkhc, Zjn_sc00026.1.g02430.1.sm.mkhc, Zjn_sc00056.1.g00470.1.am.mkhc
Followed by: step 4

4. 2-oxoglutarate + coA-SH + NAD+ => succinyl-CoA + CO2 + NADH + H+
Inputs: 2OG + CoA-SH + NAD+
Outputs: SUCC-CoA + CO2 + NADH + H+
Takes place in: mitochondrial matrix
Catalyst: OGDH complex, obsolete oxoglutarate dehydrogenase (NAD+) activity (EC 1.2.1.105)
Where:
  SUCC-CoA = succinyl-CoA(5-)
  OGDH complex = complex of Homologues of 2-oxoglutarate dehydrogenase E1 component putative 2, Homologues of 2-oxoglutarate dehydrogenase E2 component putative, LPDE3
  Homologues of 2-oxoglutarate dehydrogenase E1 component putative 2 = any of Zjn_sc00090.1.g00690.1.am.mkhc, Zjn_sc00006.1.g05190.1.sm.mkhc, Zjn_sc00006.1.g05210.1.sm.mkhc, Zjn_sc00099.1.g00540.1.sm.mkhc, Zjn_sc00090.1.g00710.1.sm.mk
  Homologues of 2-oxoglutarate dehydrogenase E2 component putative = any of Zjn_sc00006.1.g05020.1.sm.mkhc, Zjn_sc00090.1.g00510.1.sm.mkhc
  LPDE3 = any of Homologues of LPDE3-1 (LOC_OS01G22520.1), Homologues of LPDE3-2 (LOC_OS05G06750.1)
  Homologues of LPDE3-1 (LOC_OS01G22520.1) = any of LPDE3-1 (LOC_OS01G22520.1) (Zjn_sc00005.1.g01570.1.sm.mkhc), LPDE3-1 (LOC_OS01G22520.1) (Zjn_sc00016.1.g03830.1.sm.mkhc)
  Homologues of LPDE3-2 (LOC_OS05G06750.1) = any of LPDE3-2 (LOC_OS05G06750.1) (Zjn_sc00005.1.g01570.1.sm.mkhc), LPDE3-2 (LOC_OS05G06750.1) (Zjn_sc00016.1.g03830.1.sm.mkhc)
Followed by: step 5

5. succinyl-CoA + ADP + orthophosphate => succinate + ATP + CoA-SH
Inputs: SUCC-CoA + ADP + Pi
Outputs: SUCCA + ATP + CoA-SH
Takes place in: mitochondrial matrix
Catalyst: SCS dimer, succinate-CoA ligase (ADP-forming) activity (EC 6.2.1.5)
Where:
  SUCCA = succinate(2-)
  SCS dimer = complex of Homologues of SCS alpha (LOC_OS07G38970.1), Homologues of SCS beta (LOC_OS02G40830.1)
  Homologues of SCS alpha (LOC_OS07G38970.1) = any of Zjn_sc00001.1.g05930.1.sm.mkhc, Zjn_sc00008.1.g10010.1.sm.mkhc
  Homologues of SCS beta (LOC_OS02G40830.1) = any of Zjn_sc00007.1.g12100.1.sm.mkhc, Zjn_sc00017.1.g00270.1.sm.mkhc
Followed by: step 6

6. succinate + ubiquinone => fumarate + ubiquinol
Inputs: SUCCA [mitochondrial matrix] + CoQ [mitochondrial inner membrane]
Outputs: FUMA [mitochondrial matrix] + QH2 [mitochondrial inner membrane]
Catalyst: SDH complex [mitochondrial inner membrane], succinate dehydrogenase (quinone) activity (EC 1.3.5.1)
Where:
  CoQ = coenzyme Q10
  FUMA = fumarate(2-)
  QH2 = ubiquinol
  SDH complex = complex of Homologues of SDH1 (LOC_OS07G04240.1), Homologues of SDH2-1 (LOC_OS08G02640.1), Zjn_sc00057.1.g00620.1.am.mkhc, Homologues of SDH4 (LOC_Os01g70980)
  Homologues of SDH1 (LOC_OS07G04240.1) = any of Zjn_sc00204.1.g00230.1.sm.mkhc, Zjn_sc00051.1.g02560.1.sm.mkhc
  Homologues of SDH2-1 (LOC_OS08G02640.1) = any of Zjn_sc00071.1.g00950.1.sm.mkhc, Zjn_sc00039.1.g04800.1.am.mk
  Homologues of SDH4 (LOC_Os01g70980) = any of Zjn_sc00111.1.g00710.1.sm.mkhc, Zjn_sc00034.1.g01800.1.sm.mkhc
Followed by: step 7

7. fumarate + H2O <=> malate
Inputs: FUMA + H2O
Outputs: MAL
Takes place in: mitochondrial matrix
Catalyst: Homologues of FUM1 (LOC_Os03g21950.1), fumarate hydratase activity (EC 4.2.1.2)
Where:
  MAL = (S)-malate(2-)
  Homologues of FUM1 (LOC_Os03g21950.1) = any of Zjn_sc00002.1.g01890.1.sm.mkhc, Zjn_sc00003.1.g00980.1.sm.mkhc
Followed by: step 8, step 9

8. malate + NAD+ <=> oxaloacetate + NADH + H+
Inputs: MAL + NAD+
Outputs: OA + NADH + H+
Takes place in: mitochondrial matrix
Catalyst: Homologues of MDH1 (LOC_OS01G46070.1), L-malate dehydrogenase (NAD+) activity (EC 1.1.1.37)
Where:
  Homologues of MDH1 (LOC_OS01G46070.1) = any of Zjn_sc00012.1.g00950.1.sm.mkhc, Zjn_sc00036.1.g00720.1.sm.mkhc, Zjn_sc00029.1.g00370.1.sm.mkhc
Followed by: step 1

9. MAL [mitochondrial matrix]->PYR [mitochondrial matrix]
Inputs: MAL + NAD+
Outputs: PYR + NADH + H+ + CO2
Takes place in: mitochondrial matrix
Catalyst: Homologues of Malate dehydrogenase (decarboxylating) (LOC_Os10g35960), malate dehydrogenase (decarboxylating) (NAD+) activity (EC 1.1.1.39)
Where:
  PYR = pyruvate
  Homologues of Malate dehydrogenase (decarboxylating) (LOC_Os10g35960) = any of Zjn_sc00001.1.g09480.1.sm.mkhc, Zjn_sc00011.1.g01420.1.sm.mkhc, Zjn_sc00092.1.g01560.1.sm.mkhc, Zjn_sc00092.1.g01600.1.sm.mkhc

Participating genes (38): Zjn_sc00001.1.g05930.1.sm.mkhc, Zjn_sc00001.1.g09480.1.sm.mkhc, Zjn_sc00002.1.g01890.1.sm.mkhc, Zjn_sc00002.1.g15250.1.sm.mkhc, Zjn_sc00003.1.g00980.1.sm.mkhc, Zjn_sc00003.1.g13110.1.sm.mkhc, Zjn_sc00005.1.g01570.1.sm.mkhc, Zjn_sc00006.1.g00630.1.am.mkhc, Zjn_sc00006.1.g05020.1.sm.mkhc, Zjn_sc00006.1.g05190.1.sm.mkhc, Zjn_sc00006.1.g05210.1.sm.mkhc, Zjn_sc00007.1.g12100.1.sm.mkhc, Zjn_sc00008.1.g10010.1.sm.mkhc, Zjn_sc00011.1.g01420.1.sm.mkhc, Zjn_sc00012.1.g00950.1.sm.mkhc, Zjn_sc00013.1.g01230.1.sm.mkhc, Zjn_sc00016.1.g03830.1.sm.mkhc, Zjn_sc00017.1.g00270.1.sm.mkhc, Zjn_sc00017.1.g01640.1.sm.mkhc, Zjn_sc00026.1.g02430.1.sm.mkhc, Zjn_sc00029.1.g00370.1.sm.mkhc, Zjn_sc00034.1.g01800.1.sm.mkhc, Zjn_sc00036.1.g00720.1.sm.mkhc, Zjn_sc00039.1.g04800.1.am.mk, Zjn_sc00043.1.g02860.1.sm.mkhc, Zjn_sc00051.1.g02560.1.sm.mkhc, Zjn_sc00056.1.g00470.1.am.mkhc, Zjn_sc00057.1.g00620.1.am.mkhc, Zjn_sc00071.1.g00950.1.sm.mkhc, Zjn_sc00086.1.g02000.1.sm.mkhc, Zjn_sc00090.1.g00510.1.sm.mkhc, Zjn_sc00090.1.g00690.1.am.mkhc, Zjn_sc00090.1.g00710.1.sm.mk, Zjn_sc00092.1.g01560.1.sm.mkhc, Zjn_sc00092.1.g01600.1.sm.mkhc, Zjn_sc00099.1.g00540.1.sm.mkhc, Zjn_sc00111.1.g00710.1.sm.mkhc, Zjn_sc00204.1.g00230.1.sm.mkhc

These steps make up the pathway: TCA cycle (plant)
Plant Reactome R-ZJA-1119533; GO: tricarboxylic acid cycle (GO:0006099)

Parent pathway: Generation of precursor metabolites and energy